Organism: Fragaria vesca
Source: MapMan bin assignment (PLAZA 5.0)

Biosynthesis (4):
FvH4_1g23970, FvH4_2g09370, FvH4_4g14370, FvH4_6g53560

Salvage pathway (7):
FvH4_3g00700, FvH4_7g10410, FvH4_6g52930, FvH4_5g04670, FvH4_5g32350, FvH4_5g07600, FvH4_6g41260

Catabolism (4):
FvH4_5g08340, FvH4_6g50610, FvH4_4g34540, FvH4_2g39911

MapMan bin: Nucleotide metabolism > deoxynucleotides
Identifier: 6.3
Parent bin: Nucleotide metabolism
Child terms with annotated genes: Nucleotide metabolism > deoxynucleotides > biosynthesis (4); Nucleotide metabolism > deoxynucleotides > salvage pathway (7); Nucleotide metabolism > deoxynucleotides > catabolism (4)
